Pathway: Selenocompound metabolism - Collimonas fungivorans
KEGG pathway cfu00450
Organism: Collimonas fungivorans (Prokaryotes > Bacteria > Betaproteobacteria > Collimonas)
Derived from the reference map by orthology, which does not show that the pathway is active here.
Class: Metabolism > Metabolism of other amino acids

## Reactions
- L-Selenocysteine => L-Alanine + Hydrogen selenide. L-Selenocysteine + Reduced acceptor <=> Hydrogen selenide + L-Alanine + Acceptor (R03599, EC 4.4.1.16). Catalysed by cysteine desulfurase / selenocysteine lyase: sufS (CFU_2028).
- Hydrogen selenide => Selenophosphoric acid. ATP + Hydrogen selenide + H2O <=> AMP + Selenophosphoric acid + Orthophosphate (R03595, EC 2.7.9.3). Catalysed by selenide, water dikinase: selD (CFU_1696).
- L-Seryl-tRNA(Sec) + Selenophosphoric acid => L-Selenocysteinyl-tRNA(Sec). L-Seryl-tRNA(Sec) + Selenophosphoric acid <=> L-Selenocysteinyl-tRNA(Sec) + Orthophosphate (R08219, EC 2.9.1.1). Catalysed by L-seryl-tRNA(Ser) seleniumtransferase: selA (CFU_0817).
- Selenate => Adenylyl selenate. ATP + Selenate <=> Diphosphate + Adenylyl selenate (R04929, EC 2.7.7.4). Catalysed by sulfate adenylyltransferase subunit 1: cysD2 (CFU_3511); sulfate adenylyltransferase subunit 2: cysD (CFU_3510).
- Se-Methyl-L-selenocysteine => Methaneselenol. Se-Methyl-L-selenocysteine + H2O <=> Pyruvate + Ammonia + Methaneselenol (R09366, EC 4.4.1.1). Catalysed by cystathionine gamma-lyase: metB (CFU_1538).
- L-Selenocystathionine => Selenohomocysteine. L-Selenocystathionine + H2O <=> Selenohomocysteine + Ammonia + Pyruvate (R04941, EC 4.4.1.13). Catalysed by cysteine-S-conjugate beta-lyase: metC2 (CFU_1780), metC (CFU_1688).
- Selenohomocysteine => L-Selenomethionine. Selenohomocysteine + 5-Methyltetrahydropteroyltri-L-glutamate <=> L-Selenomethionine + Tetrahydropteroyltri-L-glutamate (R09365, EC 2.1.1.13, 2.1.1.14). Catalysed by 5-methyltetrahydrofolate--homocysteine methyltransferase: metH (CFU_4139); 5-methyltetrahydropteroyltriglutamate--homocysteine methyltransferase: metE (CFU_1543).
- L-Selenomethionine => Methaneselenol. L-Selenomethionine + H2O <=> Methaneselenol + Ammonia + 2-Oxobutanoate (R04770, EC 4.4.1.1). Catalysed by cystathionine gamma-lyase: metB.
- L-Selenomethionine => Selenomethionyl-tRNA(Met). ATP + L-Selenomethionine + tRNA(Met) <=> AMP + Diphosphate + Selenomethionyl-tRNA(Met) (R04773, EC 6.1.1.10). Catalysed by methionyl-tRNA synthetase: metG (CFU_3479).
- Selenite => Hydrogen selenide. Hydrogen selenide + 3 NADP+ + 3 H2O <=> Selenite + 3 NADPH + 5 H+ (R03596, EC 1.8.1.9). Catalysed by thioredoxin reductase (NADPH): trxB (CFU_2718), CFU_3062.
- Methylselenic acid => Methaneselenol. 2 NADPH + 2 H+ + Methylselenic acid <=> 2 NADP+ + 2 H2O + Methaneselenol (R09372, EC 1.8.1.9). Catalysed by thioredoxin reductase (NADPH): trxB, CFU_3062.
